Malonyl-CoA biosynthesis in Clostridium cylindrosporum DSM 605

Class: Lipid metabolism. Proteins placed by automatic annotation (unreviewed entries).

Sub-pathway: malonyl-CoA from acetyl-CoA
Step 1 of 1: biotin carboxylase (EC 6.3.4.14). Genes: accC (CLCY_6c00130, A0A0J8DBC2)
  N(6)-biotinyl-L-lysyl-[protein] + hydrogencarbonate + ATP = N(6)-carboxybiotinyl-L-lysyl-[protein] + ADP + phosphate + H(+) [RHEA:13501]
Step 1 of 1: acetyl-CoA carboxytransferase (EC 2.1.3.15). Genes: accD (CLCY_6c00120, A0A0J8G690)
  N(6)-carboxybiotinyl-L-lysyl-[protein] + acetyl-CoA = N(6)-biotinyl-L-lysyl-[protein] + malonyl-CoA [RHEA:54728]
